MapMan bin: Cell cycle organisation > organelle division > plastid division > FtsZ ring placement > assembly factor (MinE)
Species: Avicennia marina
Database: MapMan bin assignment (PLAZA 5.0)
Identifier: 13.6.1.2.3
Parent bin: Cell cycle organisation > organelle division > plastid division > FtsZ ring placement

Genes assigned to this bin (2):
- MSTRG.729
- MSTRG.7770
